A KEGG organism pathway
Organism: Colius striatus (speckled mousebird) (Eukaryotes > Animals > Birds > other Telluraves)
Derived from the reference map by orthology, which does not show that the pathway is active here.

Interactions and regulation (reference wiring, genes placed by orthology)
* FASLG activates FAS.
* FAS activates FADD.
* FADD activates 104549333 [CASP8]/104555644 [CASP8].
* 104549333 [CASP8]/104555644 [CASP8] activates CASP6, CASP3, CASP7/104555618 [CASP7] and BID.
* CASP6 inhibits LMNA group (LMNA, LMNB2, LMNB1, 104562130 [LMNB]) and ACTG1/ACTB/104552336 [ACTB_G1].
* CASP7/104555618 [CASP7] inhibits PARP1/PARP3 and ACTG1/ACTB/104552336 [ACTB_G1].
* CASP3 inhibits SPTAN1, PARP1/PARP3, DFFA and ACTG1/ACTB/104552336 [ACTB_G1].
* CFLAR inhibits 104549333 [CASP8]/104555644 [CASP8].
* The complex of TRAF2 + ERN1/ERN2 activates MAP3K5.
* MAP3K5 activates MAPK8/MAPK9/MAPK10 by phosphorylation.
* MAPK8/MAPK9/MAPK10 inhibits BCL2L1 and BCL2 by phosphorylation.
* MAPK8/MAPK9/MAPK10 activates BID.
* MAPK8/MAPK9/MAPK10 activates JUN by phosphorylation.
* BCL2 inhibits BAK1.
* BCL2L1 inhibits BAK1.
* JUN induces expression of FAS and FASLG.
* EIF2AK3 phosphorylates EIF2S1.
* EIF2S1 activates ATF4.
* Calcium cation activates CAPN11/CAPN2.
* 104550931 [TNFRSF1A] activates the complex of FADD + TRADD and the complex of TRAF2 + RIPK1 + TRADD.
* The complex of FADD + TRADD activates 104549333 [CASP8]/104555644 [CASP8].
* TRAF2 activates MAP3K14.
* MAP3K14 activates CHUK/IKBKB by phosphorylation.
* CHUK/IKBKB phosphorylates NFKBIA.
* NFKBIA dissociates from NFKB1.
* NFKB1 induces expression of PTPN13, CFLAR, BIRC2/XIAP/BIRC5, GADD45B/GADD45G, TRAF1/TRAF2, BCL2L1 and BCL2A1.
* The complex of CASP2 + PIDD1 activates BID.
* CTSB group (CTSB, CTSC, CTSD, CTSL, CTSO, CTSS, CTSZ) inhibits BCL2L1, BCL2 and BIRC2/XIAP/BIRC5.
* CTSB group activates BID.
* BIRC2/XIAP/BIRC5 inhibits CASP9, CASP3 and CASP7/104555618 [CASP7].
* CASP9 inhibits PARP1/PARP3.
* CASP9 activates CASP6, CASP3 and CASP7/104555618 [CASP7].
* DIABLO inhibits BIRC2/XIAP/BIRC5.
* 104560806 [SEPT4] inhibits BIRC2/XIAP/BIRC5.
* PMAIP1 inhibits BCL2 and BCL2L1.
* 104560233 [CYC] activates CASP9.
* 104560233 [CYC] binds APAF1.
* APAF1 activates CASP9.
* NGF activates NTRK1.
* NTRK1 indirectly activates PIK3CA group (PIK3CA, PIK3CD, PIK3R1, PIK3R3) and HRAS/KRAS/NRAS.
* HRAS/KRAS/NRAS activates RAF1.
* RAF1 activates MAP2K1/MAP2K2 by phosphorylation.
* MAP2K1/MAP2K2 activates MAPK1 by phosphorylation.
* MAPK1 indirectly induces expression of BCL2.
* PIK3CA group activates Phosphatidylinositol-3,4,5-trisphosphate.
* Phosphatidylinositol-3,4,5-trisphosphate activates PDPK1.
* PDPK1 activates AKT1/AKT2/AKT3 by phosphorylation.
* AKT1/AKT2/AKT3 activates CHUK/IKBKB by phosphorylation.

Genes
* TNFSF10 (104554359): tumor necrosis factor ligand superfamily member 10 [K04721]
* FASLG (104564107): tumor necrosis factor ligand superfamily member 6 [K04389]
* FAS (104556579): tumor necrosis factor receptor superfamily member 6-like [K04390]
* FADD (104560754): FAS-associated death domain protein [K02373]
* 104550931: tumor necrosis factor receptor superfamily member 1A-like [K03158]
* TRADD (104549426): tumor necrosis factor receptor type 1-associated DEATH domain protein [K03171]
* CFLAR (104554618): CASP8 and FADD-like apoptosis regulator [K04724]
* 104549333: caspase-8-like [K04398; EC 3.4.22.61]
* 104555644: caspase-8-like [K04398; EC 3.4.22.61]
* CASP6 (104557596): caspase-6 [K04396; EC 3.4.22.59]
* CASP3 (104549480): caspase-3-like [K02187; EC 3.4.22.56]
* 104555618: caspase-3-like [K04397; EC 3.4.22.60]
* CASP7 (104556151): caspase-7 [K04397; EC 3.4.22.60]
* BID (104559661): BH3-interacting domain death agonist [K04726]
* BAK1 (104549715): bcl-2 homologous antagonist/killer [K14021]
* DIABLO (104555635): diablo homolog, mitochondrial [K10522]
* 104560806: septin-4 [K16943]
* 104560233: cytochrome c [K08738]
* APAF1 (104549324): apoptotic protease-activating factor 1-like [K02084]
* CASP9 (104556496): caspase-9 [K04399; EC 3.4.22.62]
* PRF1 (104552328): perforin-1 [K07818]
* 104554357: tubulin alpha-8 chain [K07374]
* 104561203: tubulin alpha-5 chain [K07374]
* 104552336: actin, cytoplasmic type 5 isoform X1 [K05692]
* ACTG1 (104553370): actin, cytoplasmic 2-like [K05692]
* ACTB (104554395): actin, cytoplasmic 1 isoform X1 [K05692]
* SPTAN1 (104555374): spectrin alpha chain, non-erythrocytic 1 [K06114]
* LMNA (104560654): lamin [K12641]
* LMNB2 (104559218): lamin-B2 [K07611]
* LMNB1 (104559540): lamin-B1-like [K07611]
* 104562130: lamin-L(III)-like [K07611]
* PARP1 (104554084): poly [ADP-ribose] polymerase 1 [K24070; EC 2.4.2.30]
* PARP3 (104555188): LOW QUALITY PROTEIN: poly [ADP-ribose] polymerase 3-like [K10798; EC 2.4.2.-]
* DFFA (104549314): DNA fragmentation factor subunit alpha [K02310]
* DFFB (104550011): DNA fragmentation factor subunit beta [K02311; EC 3.-.-.-]
* AIFM1 (104561145): apoptosis-inducing factor 1, mitochondrial-like [K04727; EC 1.-.-.-]
* ERN1 (104553862): serine/threonine-protein kinase/endoribonuclease IRE1 [K08852; EC 2.7.11.1, 3.1.26.-]
* ERN2 (104563878): serine/threonine-protein kinase/endoribonuclease IRE1-like [K08852; EC 2.7.11.1, 3.1.26.-]
* TRAF2 (104553367): TNF receptor-associated factor 2 [K03173; EC 2.3.2.27]
* ITPR1 (104561079): LOW QUALITY PROTEIN: inositol 1,4,5-trisphosphate receptor type 1 [K04958]
* CAPN11 (104563449): calpain-1 catalytic subunit [K01367; EC 3.4.22.52]
* CAPN2 (104550979): calpain-2 catalytic subunit [K03853; EC 3.4.22.53]
* EIF2AK3 (104549348): eukaryotic translation initiation factor 2-alpha kinase 3 [K08860; EC 2.7.11.1]
* EIF2S1 (104551005): eukaryotic translation initiation factor 2 subunit 1 [K03237]
* ATF4 (104560066): cyclic AMP-dependent transcription factor ATF-4 [K04374]
* CTSB (104557662): cathepsin B [K01363; EC 3.4.22.1]
* CTSC (104554318): dipeptidyl peptidase 1 [K01275; EC 3.4.14.1]
* CTSD (104561452): cathepsin D [K01379; EC 3.4.23.5]
* CTSL (104561517): cathepsin L1 [K01365; EC 3.4.22.15]
* CTSO (104561585): cathepsin O [K01374; EC 3.4.22.42]
* CTSS (104562030): cathepsin S [K01368; EC 3.4.22.27]
* CTSZ (104551545): cathepsin Z [K08568; EC 3.4.18.1]
* BIRC2 (104549733): inhibitor of apoptosis protein [K16060]
* XIAP (104553172): LOW QUALITY PROTEIN: E3 ubiquitin-protein ligase XIAP-like [K04725; EC 2.3.2.27]
* BIRC5 (104562851): baculoviral IAP repeat-containing protein 5 [K08731]
* BCL2L1 (104561722): bcl-2-like protein 1 [K04570]
* BCL2 (104554883): apoptosis regulator Bcl-2 isoform X1 [K02161]
* RIPK1 (104550589): receptor-interacting serine/threonine-protein kinase 1 [K02861; EC 2.7.11.1]
* MAP3K5 (104560384): mitogen-activated protein kinase kinase kinase 5 [K04426; EC 2.7.11.25]
* MAPK8 (104556725): mitogen-activated protein kinase 8 isoform X1 [K04440; EC 2.7.11.24]
* MAPK9 (104557782): mitogen-activated protein kinase 9 isoform X1 [K04440; EC 2.7.11.24]
* MAPK10 (104562594): mitogen-activated protein kinase 10-like [K04440; EC 2.7.11.24]
* JUN (104562831): transcription factor AP-1 [K04448]
* MAP3K14 (104554972): LOW QUALITY PROTEIN: mitogen-activated protein kinase kinase kinase 14 [K04466; EC 2.7.11.25]
* CHUK (104549225): inhibitor of nuclear factor kappa-B kinase subunit alpha [K04467; EC 2.7.11.10]
* IKBKB (104549271): inhibitor of nuclear factor kappa-B kinase subunit beta [K07209; EC 2.7.11.10]
* NFKBIA (104556319): NF-kappa-B inhibitor alpha [K04734]
* NFKB1 (104560774): nuclear factor NF-kappa-B p105 subunit [K02580]
* PTPN13 (104555180): LOW QUALITY PROTEIN: tyrosine-protein phosphatase non-receptor type 13 [K02374]
* GADD45B (104554603): growth arrest and DNA damage-inducible protein GADD45 beta [K04402]
* GADD45G (104556819): growth arrest and DNA damage-inducible protein GADD45 gamma [K04402]
* TRAF1 (104564210): TNF receptor-associated factor 1 [K03172]
* BCL2A1 (104552361): bcl-2-related protein A1 [K02162]
* ATM (104561930): LOW QUALITY PROTEIN: serine-protein kinase ATM-like [K04728; EC 2.7.11.1]
* PIDD1 (104552719): LOW QUALITY PROTEIN: p53-induced death domain-containing protein 1 [K10130]
* PMAIP1 (104557121): phorbol-12-myristate-13-acetate-induced protein 1 [K10131]
* CASP2 (104560146): LOW QUALITY PROTEIN: caspase-2-like [K02186; EC 3.4.22.55]
* NGF (104562588): beta-nerve growth factor [K02582]
* NTRK1 (104556722): high affinity nerve growth factor receptor [K03176; EC 2.7.10.1]
* PIK3CA (104550081): phosphatidylinositol 4,5-bisphosphate 3-kinase catalytic subunit alpha isoform [K00922; EC 2.7.1.153]
* PIK3CD (104553602): phosphatidylinositol 4,5-bisphosphate 3-kinase catalytic subunit delta isoform [K00922; EC 2.7.1.153]
* PIK3R1 (104553746): phosphatidylinositol 3-kinase regulatory subunit alpha isoform X1 [K02649]
* PIK3R3 (104559613): phosphatidylinositol 3-kinase regulatory subunit gamma [K02649]
* PDPK1 (104550883): 3-phosphoinositide-dependent protein kinase 1 [K06276; EC 2.7.11.1]
* AKT1 (104558346): RAC-alpha serine/threonine-protein kinase [K04456; EC 2.7.11.1]
* AKT2 (104559631): RAC-beta serine/threonine-protein kinase [K04456; EC 2.7.11.1]
* AKT3 (104563100): RAC-gamma serine/threonine-protein kinase [K04456; EC 2.7.11.1]
* HRAS (104559677): GTPase HRas [K02833]
* KRAS (104563088): GTPase KRas isoform X1 [K07827]
* NRAS (104551897): GTPase NRas [K07828]
* RAF1 (104559299): RAF proto-oncogene serine/threonine-protein kinase isoform X1 [K04366; EC 2.7.11.1]
* MAP2K1 (104560517): dual specificity mitogen-activated protein kinase kinase 1 [K04368; EC 2.7.12.2]
* MAP2K2 (104554578): dual specificity mitogen-activated protein kinase kinase 2 [K04369; EC 2.7.12.2]
* MAPK1 (104552957): LOW QUALITY PROTEIN: mitogen-activated protein kinase 1-like [K04371; EC 2.7.11.24]

Name of this pathway: Apoptosis - Colius striatus (speckled mousebird)
KEGG pathway csti04210
Class: Cellular Processes > Cell growth and death
